Clusters of the STRING functional association network
Organism: Laodelphax striatellus

LARP1-like, DM15 repeat, and Cytochrome b5-like heme/steroid binding domain: A0A482WHU3 (Uncharacterized protein); A0A482WIS2 (Cytochrome b5 heme-binding domain-containing protein); A0A482WKL8 (Uncharacterized protein); A0A482X1N4 (Cytochrome b5 heme-binding domain-containing protein); A0A482X2V5 (Uncharacterized protein)
E3 ubiquitin-protein ligase SH3RF3, RING finger, HC subclass, and Myosin filament assembly: A0A482WG67 (Uncharacterized protein); A0A482WSJ4 (RING-type domain-containing protein); A0A482WZG5 (Uncharacterized protein); A0A482XA81 (Uncharacterized protein); A0A482XTB9 (Protein kinase domain-containing protein)
Regulation of epithelial cell-cell adhesion involved in epithelium migration, and SERTA motif: A0A482WIM9 (Uncharacterized protein); A0A482WL01 (SERTA domain-containing protein); A0A482WYX0 (Nuclear factor 1); A0A482X826 (Uncharacterized protein); A0A482XKC3 (Pecanex_C domain-containing protein)
CLU domain containing protein, and Cytochrome c oxidase assembly factor 8: A0A482WHD0 (Uncharacterized protein); A0A482WSB7 (Uncharacterized protein); A0A482X0Z0 (Uncharacterized protein); A0A482XH96 (Uncharacterized protein); A0A482XHL2 (Uncharacterized protein); A0A482XI15 (Clu domain-containing protein)
Mixed, incl. Calcium-ion regulated exocytosis, and Serotonin Neurotransmitter Release Cycle: A0A2P1AAW4 (Juvenile hormone acid methyl transferase); A0A482WEQ5 (ATP-grasp domain-containing protein); A0A482WF15 (Uncharacterized protein); A0A482WF94 (t-SNARE coiled-coil homology domain-containing protein); A0A482WFF0 (C2 domain-containing protein); A0A482WFZ2 (Uncharacterized protein); A0A482WG45 (C2 domain-containing protein); A0A482WGH7 (Epoxide hydrolase); A0A482WGZ7 (Uncharacterized protein); A0A482WHH6 (SAM domain-containing protein); A0A482WHK8 (Uncharacterized protein); A0A482WI74 (Uncharacterized protein); A0A482WI91 (Uncharacterized protein); A0A482WIA0 (Uncharacterized protein); A0A482WJ07 (Uncharacterized protein); A0A482WJ27 (Aa_trans domain-containing protein); A0A482WLP1 (V-SNARE coiled-coil homology domain-containing protein); A0A482WN84 (C2 domain-containing protein); A0A482WS47 (Uncharacterized protein); A0A482WS77 (Uncharacterized protein); A0A482WV29 (Uncharacterized protein); A0A482WV44 (Uncharacterized protein); A0A482WVW9 (Uncharacterized protein); A0A482WW91 (Uncharacterized protein); A0A482WX66 (Uncharacterized protein); A0A482WXK2 (Uncharacterized protein); A0A482WXR2 (C2 domain-containing protein); A0A482WXR6 (Uncharacterized protein); A0A482WYG1 (MFS domain-containing protein); A0A482WZ19 (UDENN domain-containing protein); A0A482WZC5 (MFS domain-containing protein); A0A482WZR4 (Uncharacterized protein); A0A482X046 (Uncharacterized protein); A0A482X2I7 (Uncharacterized protein); A0A482X3D3 (Uncharacterized protein); A0A482X3H1 (Uncharacterized protein); A0A482X3Q8 (V-SNARE coiled-coil homology domain-containing protein); A0A482X437 (t-SNARE coiled-coil homology domain-containing protein); A0A482X497 (t-SNARE coiled-coil homology domain-containing protein); A0A482X645 (C2 domain-containing protein); A0A482X9R3 (MFS domain-containing protein); A0A482XCT1 (MFS domain-containing protein); A0A482XDA8 (Uncharacterized protein); A0A482XGB7 (Uncharacterized protein); A0A482XGD9 (C2 domain-containing protein); A0A482XGS1 (MFS domain-containing protein); A0A482XGS6 (MFS domain-containing protein); A0A482XH46 (Synaptosomal-associated protein); A0A482XHR6 (Uncharacterized protein); A0A482XI96 (Uncharacterized protein); A0A482XIH5 (Uncharacterized protein); A0A482XLK7 (Uncharacterized protein); A0A482XNI6 (Uncharacterized protein); A0A482XNZ7 (C2 domain-containing protein); A0A482XPV1 (Uncharacterized protein); A0A482XR79 (C2 domain-containing protein); A0A482XRN2 (Uncharacterized protein); A0A482XT52 (Uncharacterized protein); A0A482XW28 (Uncharacterized protein)
Mixed, incl. Calcium-ion regulated exocytosis, and Other interleukin signaling: A0A482WEQ5 (ATP-grasp domain-containing protein); A0A482WF15 (Uncharacterized protein); A0A482WF94 (t-SNARE coiled-coil homology domain-containing protein); A0A482WFF0 (C2 domain-containing protein); A0A482WFZ2 (Uncharacterized protein); A0A482WGZ7 (Uncharacterized protein); A0A482WHH6 (SAM domain-containing protein); A0A482WHK8 (Uncharacterized protein); A0A482WI74 (Uncharacterized protein); A0A482WI91 (Uncharacterized protein); A0A482WIA0 (Uncharacterized protein); A0A482WJ07 (Uncharacterized protein); A0A482WJ27 (Aa_trans domain-containing protein); A0A482WLP1 (V-SNARE coiled-coil homology domain-containing protein); A0A482WN84 (C2 domain-containing protein); A0A482WS47 (Uncharacterized protein); A0A482WS77 (Uncharacterized protein); A0A482WV29 (Uncharacterized protein); A0A482WV44 (Uncharacterized protein); A0A482WVW9 (Uncharacterized protein); A0A482WW91 (Uncharacterized protein); A0A482WXR2 (C2 domain-containing protein); A0A482WXR6 (Uncharacterized protein); A0A482WYG1 (MFS domain-containing protein); A0A482WZC5 (MFS domain-containing protein); A0A482X046 (Uncharacterized protein); A0A482X3D3 (Uncharacterized protein); A0A482X3H1 (Uncharacterized protein); A0A482X3Q8 (V-SNARE coiled-coil homology domain-containing protein); A0A482X437 (t-SNARE coiled-coil homology domain-containing protein); A0A482X497 (t-SNARE coiled-coil homology domain-containing protein); A0A482X645 (C2 domain-containing protein); A0A482X9R3 (MFS domain-containing protein); A0A482XCT1 (MFS domain-containing protein); A0A482XDA8 (Uncharacterized protein); A0A482XGB7 (Uncharacterized protein); A0A482XGD9 (C2 domain-containing protein); A0A482XGS1 (MFS domain-containing protein); A0A482XGS6 (MFS domain-containing protein); A0A482XH46 (Synaptosomal-associated protein); A0A482XHR6 (Uncharacterized protein); A0A482XI96 (Uncharacterized protein); A0A482XIH5 (Uncharacterized protein); A0A482XNI6 (Uncharacterized protein); A0A482XNZ7 (C2 domain-containing protein); A0A482XPV1 (Uncharacterized protein); A0A482XR79 (C2 domain-containing protein); A0A482XRN2 (Uncharacterized protein); A0A482XW28 (Uncharacterized protein)
Mixed, incl. Calcium-ion regulated exocytosis, and Other interleukin signaling: A0A482WEQ5 (ATP-grasp domain-containing protein); A0A482WF15 (Uncharacterized protein); A0A482WF94 (t-SNARE coiled-coil homology domain-containing protein); A0A482WFF0 (C2 domain-containing protein); A0A482WFZ2 (Uncharacterized protein); A0A482WGZ7 (Uncharacterized protein); A0A482WHH6 (SAM domain-containing protein); A0A482WHK8 (Uncharacterized protein); A0A482WI74 (Uncharacterized protein); A0A482WI91 (Uncharacterized protein); A0A482WIA0 (Uncharacterized protein); A0A482WJ07 (Uncharacterized protein); A0A482WJ27 (Aa_trans domain-containing protein); A0A482WLP1 (V-SNARE coiled-coil homology domain-containing protein); A0A482WS47 (Uncharacterized protein); A0A482WV29 (Uncharacterized protein); A0A482WV44 (Uncharacterized protein); A0A482WVW9 (Uncharacterized protein); A0A482WW91 (Uncharacterized protein); A0A482WXR2 (C2 domain-containing protein); A0A482WXR6 (Uncharacterized protein); A0A482WYG1 (MFS domain-containing protein); A0A482WZC5 (MFS domain-containing protein); A0A482X046 (Uncharacterized protein); A0A482X3H1 (Uncharacterized protein); A0A482X3Q8 (V-SNARE coiled-coil homology domain-containing protein); A0A482X437 (t-SNARE coiled-coil homology domain-containing protein); A0A482X497 (t-SNARE coiled-coil homology domain-containing protein); A0A482X645 (C2 domain-containing protein); A0A482XCT1 (MFS domain-containing protein); A0A482XDA8 (Uncharacterized protein); A0A482XGB7 (Uncharacterized protein); A0A482XGD9 (C2 domain-containing protein); A0A482XGS1 (MFS domain-containing protein); A0A482XGS6 (MFS domain-containing protein); A0A482XH46 (Synaptosomal-associated protein); A0A482XHR6 (Uncharacterized protein); A0A482XI96 (Uncharacterized protein); A0A482XNI6 (Uncharacterized protein); A0A482XNZ7 (C2 domain-containing protein); A0A482XPV1 (Uncharacterized protein); A0A482XR79 (C2 domain-containing protein); A0A482XRN2 (Uncharacterized protein); A0A482XW28 (Uncharacterized protein)
Serotonin Neurotransmitter Release Cycle, and Regulation of dopamine secretion: A0A482WEQ5 (ATP-grasp domain-containing protein); A0A482WF15 (Uncharacterized protein); A0A482WFF0 (C2 domain-containing protein); A0A482WFZ2 (Uncharacterized protein); A0A482WGZ7 (Uncharacterized protein); A0A482WHH6 (SAM domain-containing protein); A0A482WHK8 (Uncharacterized protein); A0A482WI74 (Uncharacterized protein); A0A482WI91 (Uncharacterized protein); A0A482WIA0 (Uncharacterized protein); A0A482WJ07 (Uncharacterized protein); A0A482WJ27 (Aa_trans domain-containing protein); A0A482WLP1 (V-SNARE coiled-coil homology domain-containing protein); A0A482WS47 (Uncharacterized protein); A0A482WV29 (Uncharacterized protein); A0A482WV44 (Uncharacterized protein); A0A482WVW9 (Uncharacterized protein); A0A482WW91 (Uncharacterized protein); A0A482WYG1 (MFS domain-containing protein); A0A482WZC5 (MFS domain-containing protein); A0A482X046 (Uncharacterized protein); A0A482X3H1 (Uncharacterized protein); A0A482X3Q8 (V-SNARE coiled-coil homology domain-containing protein); A0A482X437 (t-SNARE coiled-coil homology domain-containing protein); A0A482X497 (t-SNARE coiled-coil homology domain-containing protein); A0A482X645 (C2 domain-containing protein); A0A482XCT1 (MFS domain-containing protein); A0A482XDA8 (Uncharacterized protein); A0A482XGB7 (Uncharacterized protein); A0A482XGD9 (C2 domain-containing protein); A0A482XGS6 (MFS domain-containing protein); A0A482XH46 (Synaptosomal-associated protein); A0A482XHR6 (Uncharacterized protein); A0A482XI96 (Uncharacterized protein); A0A482XNI6 (Uncharacterized protein); A0A482XNZ7 (C2 domain-containing protein); A0A482XPV1 (Uncharacterized protein); A0A482XR79 (C2 domain-containing protein); A0A482XRN2 (Uncharacterized protein)
Serotonin Neurotransmitter Release Cycle, and Regulation of dopamine secretion: A0A482WEQ5 (ATP-grasp domain-containing protein); A0A482WF15 (Uncharacterized protein); A0A482WFF0 (C2 domain-containing protein); A0A482WFZ2 (Uncharacterized protein); A0A482WGZ7 (Uncharacterized protein); A0A482WHH6 (SAM domain-containing protein); A0A482WHK8 (Uncharacterized protein); A0A482WI74 (Uncharacterized protein); A0A482WI91 (Uncharacterized protein); A0A482WIA0 (Uncharacterized protein); A0A482WJ07 (Uncharacterized protein); A0A482WJ27 (Aa_trans domain-containing protein); A0A482WLP1 (V-SNARE coiled-coil homology domain-containing protein); A0A482WS47 (Uncharacterized protein); A0A482WV29 (Uncharacterized protein); A0A482WV44 (Uncharacterized protein); A0A482WVW9 (Uncharacterized protein); A0A482WW91 (Uncharacterized protein); A0A482X3H1 (Uncharacterized protein); A0A482X3Q8 (V-SNARE coiled-coil homology domain-containing protein); A0A482X437 (t-SNARE coiled-coil homology domain-containing protein); A0A482X497 (t-SNARE coiled-coil homology domain-containing protein); A0A482X645 (C2 domain-containing protein); A0A482XCT1 (MFS domain-containing protein); A0A482XDA8 (Uncharacterized protein); A0A482XGB7 (Uncharacterized protein); A0A482XGD9 (C2 domain-containing protein); A0A482XGS6 (MFS domain-containing protein); A0A482XH46 (Synaptosomal-associated protein); A0A482XHR6 (Uncharacterized protein); A0A482XI96 (Uncharacterized protein); A0A482XNZ7 (C2 domain-containing protein); A0A482XPV1 (Uncharacterized protein); A0A482XRN2 (Uncharacterized protein)
Serotonin Neurotransmitter Release Cycle, and Regulation of dopamine secretion: A0A482WEQ5 (ATP-grasp domain-containing protein); A0A482WF15 (Uncharacterized protein); A0A482WFF0 (C2 domain-containing protein); A0A482WFZ2 (Uncharacterized protein); A0A482WHH6 (SAM domain-containing protein); A0A482WHK8 (Uncharacterized protein); A0A482WI74 (Uncharacterized protein); A0A482WI91 (Uncharacterized protein); A0A482WIA0 (Uncharacterized protein); A0A482WJ27 (Aa_trans domain-containing protein); A0A482WLP1 (V-SNARE coiled-coil homology domain-containing protein); A0A482WS47 (Uncharacterized protein); A0A482WV29 (Uncharacterized protein); A0A482WV44 (Uncharacterized protein); A0A482WVW9 (Uncharacterized protein); A0A482WW91 (Uncharacterized protein); A0A482X3H1 (Uncharacterized protein); A0A482X3Q8 (V-SNARE coiled-coil homology domain-containing protein); A0A482X437 (t-SNARE coiled-coil homology domain-containing protein); A0A482X497 (t-SNARE coiled-coil homology domain-containing protein); A0A482XCT1 (MFS domain-containing protein); A0A482XGD9 (C2 domain-containing protein); A0A482XGS6 (MFS domain-containing protein); A0A482XH46 (Synaptosomal-associated protein); A0A482XHR6 (Uncharacterized protein); A0A482XI96 (Uncharacterized protein); A0A482XNZ7 (C2 domain-containing protein); A0A482XPV1 (Uncharacterized protein); A0A482XRN2 (Uncharacterized protein)
Serotonin Neurotransmitter Release Cycle, and Rim-like: A0A482WEQ5 (ATP-grasp domain-containing protein); A0A482WF15 (Uncharacterized protein); A0A482WFF0 (C2 domain-containing protein); A0A482WFZ2 (Uncharacterized protein); A0A482WHK8 (Uncharacterized protein); A0A482WI74 (Uncharacterized protein); A0A482WIA0 (Uncharacterized protein); A0A482WJ27 (Aa_trans domain-containing protein); A0A482WLP1 (V-SNARE coiled-coil homology domain-containing protein); A0A482WS47 (Uncharacterized protein); A0A482WV29 (Uncharacterized protein); A0A482WW91 (Uncharacterized protein); A0A482X3H1 (Uncharacterized protein); A0A482X3Q8 (V-SNARE coiled-coil homology domain-containing protein); A0A482X437 (t-SNARE coiled-coil homology domain-containing protein); A0A482X497 (t-SNARE coiled-coil homology domain-containing protein); A0A482XCT1 (MFS domain-containing protein); A0A482XGS6 (MFS domain-containing protein); A0A482XH46 (Synaptosomal-associated protein); A0A482XHR6 (Uncharacterized protein); A0A482XI96 (Uncharacterized protein); A0A482XNZ7 (C2 domain-containing protein); A0A482XPV1 (Uncharacterized protein); A0A482XRN2 (Uncharacterized protein)
Serotonin Neurotransmitter Release Cycle, and Glycine transport: A0A482WEQ5 (ATP-grasp domain-containing protein); A0A482WF15 (Uncharacterized protein); A0A482WFF0 (C2 domain-containing protein); A0A482WFZ2 (Uncharacterized protein); A0A482WHK8 (Uncharacterized protein); A0A482WJ27 (Aa_trans domain-containing protein); A0A482WLP1 (V-SNARE coiled-coil homology domain-containing protein); A0A482WS47 (Uncharacterized protein); A0A482WV29 (Uncharacterized protein); A0A482WW91 (Uncharacterized protein); A0A482X3H1 (Uncharacterized protein); A0A482X3Q8 (V-SNARE coiled-coil homology domain-containing protein); A0A482X437 (t-SNARE coiled-coil homology domain-containing protein); A0A482X497 (t-SNARE coiled-coil homology domain-containing protein); A0A482XCT1 (MFS domain-containing protein); A0A482XGS6 (MFS domain-containing protein); A0A482XH46 (Synaptosomal-associated protein); A0A482XI96 (Uncharacterized protein); A0A482XRN2 (Uncharacterized protein)
Serotonin Neurotransmitter Release Cycle: A0A482WEQ5 (ATP-grasp domain-containing protein); A0A482WFF0 (C2 domain-containing protein); A0A482WFZ2 (Uncharacterized protein); A0A482WLP1 (V-SNARE coiled-coil homology domain-containing protein); A0A482WS47 (Uncharacterized protein); A0A482WV29 (Uncharacterized protein); A0A482WW91 (Uncharacterized protein); A0A482X3H1 (Uncharacterized protein); A0A482X3Q8 (V-SNARE coiled-coil homology domain-containing protein); A0A482X437 (t-SNARE coiled-coil homology domain-containing protein); A0A482X497 (t-SNARE coiled-coil homology domain-containing protein); A0A482XH46 (Synaptosomal-associated protein); A0A482XI96 (Uncharacterized protein)
Other interleukin signaling, and Syntaxin N-terminal domain: A0A482WLP1 (V-SNARE coiled-coil homology domain-containing protein); A0A482WS47 (Uncharacterized protein); A0A482X3H1 (Uncharacterized protein); A0A482X3Q8 (V-SNARE coiled-coil homology domain-containing protein); A0A482X437 (t-SNARE coiled-coil homology domain-containing protein); A0A482X497 (t-SNARE coiled-coil homology domain-containing protein); A0A482XH46 (Synaptosomal-associated protein)
Calcium ion-regulated exocytosis of neurotransmitter: A0A482WFF0 (C2 domain-containing protein); A0A482WFZ2 (Uncharacterized protein); A0A482WV29 (Uncharacterized protein); A0A482WW91 (Uncharacterized protein); A0A482XI96 (Uncharacterized protein)
Mixed, incl. Fibrinogen-like, C-terminal, and GDNF/GAS1: A0A482WED5 (Uncharacterized protein); A0A482WGI7 (Uncharacterized protein); A0A482WX08 (Fibrinogen C-terminal domain-containing protein); A0A482WXX9 (Protein kinase domain-containing protein); A0A482XCK2 (Uncharacterized protein); A0A482XMP0 (Fibrinogen C-terminal domain-containing protein)
Mixed, incl. Regulation of ruffle assembly, and Regulation of extrinsic apoptotic signaling pathway via death domain receptors: A0A482WX66 (Uncharacterized protein); A0A482WXK2 (Uncharacterized protein); A0A482WZ19 (UDENN domain-containing protein); A0A482X2I7 (Uncharacterized protein); A0A482XLK7 (Uncharacterized protein)
Receptor-type tyrosine-protein phosphatases, and Active zone protein ELKS: A0A482WJC4 (Uncharacterized protein); A0A482WP19 (Uncharacterized protein); A0A482WPB6 (Uncharacterized protein); A0A482WRU9 (Uncharacterized protein); A0A482WS61 (Uncharacterized protein); A0A482WSP2 (Uncharacterized protein); A0A482WSP3 (Uncharacterized protein); A0A482WTI6 (Uncharacterized protein); A0A482WYP8 (SAM domain-containing protein); A0A482WZ58 (Uncharacterized protein); A0A482XHC4 (Uncharacterized protein); A0A482XQV4 (Uncharacterized protein)
Receptor-type tyrosine-protein phosphatases: A0A482WRU9 (Uncharacterized protein); A0A482WS61 (Uncharacterized protein); A0A482WSP3 (Uncharacterized protein); A0A482WZ58 (Uncharacterized protein); A0A482XQV4 (Uncharacterized protein)
Sialic acid metabolism, and Organic anion transporters: A0A482WM81 (Uncharacterized protein); A0A482WMA5 (MFS domain-containing protein); A0A482WUA5 (Uncharacterized protein); A0A482WX81 (Uncharacterized protein); A0A482XBY0 (MFS domain-containing protein)
Sialic acid metabolism: A0A482WID1 (MFS domain-containing protein); A0A482WNQ2 (Uncharacterized protein); A0A482WSI5 (MFS domain-containing protein); A0A482WZ18 (Uncharacterized protein); A0A482XAN7 (MFS domain-containing protein); A0A482XER4 (MFS domain-containing protein)
RPEL repeat, and Establishment of planar polarity of embryonic epithelium: A0A482WSJ3 (C2 domain-containing protein); A0A482X7L1 (Uncharacterized protein); A0A482XED1 (Uncharacterized protein); A0A482XNH7 (Uncharacterized protein); A0A482XPZ7 (Uncharacterized protein)
ABC transporters: ABCG8 (ATP-binding cassette sub-family G member 1-like protein); A0A482WGG7 (Uncharacterized protein); A0A482WP25 (Uncharacterized protein); A0A482WP90 (IRK domain-containing protein); A0A482WPF4 (Uncharacterized protein); A0A482WQ64 (Uncharacterized protein); A0A482WRU2 (PDZ domain-containing protein); A0A482WS26 (Uncharacterized protein); A0A482WS64 (ABC2_membrane domain-containing protein); A0A482WSN1 (ABC transporter domain-containing protein); A0A482WSQ8 (Uncharacterized protein); A0A482WSZ8 (Uncharacterized protein); A0A482WT22 (Uncharacterized protein); A0A482WT31 (ABC transporter domain-containing protein); A0A482WTB7 (Uncharacterized protein); A0A482WTK8 (ABC transporter domain-containing protein); A0A482WV12 (ABC2_membrane domain-containing protein); A0A482WW87 (Uncharacterized protein); A0A482WZI3 (ABC2_membrane domain-containing protein); A0A482X0I1 (ABC transporter domain-containing protein); A0A482X0T3 (Uncharacterized protein); A0A482X121 (Uncharacterized protein); A0A482X134 (ABC transporter domain-containing protein); A0A482X1E1 (ABC transporter domain-containing protein); A0A482X1F0 (ABC transporter domain-containing protein); A0A482X1S2 (ABC transporter domain-containing protein); A0A482X2A9 (ABC transporter domain-containing protein); A0A482X331 (ABC transporter domain-containing protein); A0A482X3I6 (Uncharacterized protein); A0A482X553 (ABC transporter domain-containing protein); A0A482X5D2 (ABC transporter domain-containing protein); A0A482X5H1 (Uncharacterized protein); A0A482X7L9 (Uncharacterized protein); A0A482X7S6 (ABC transporter domain-containing protein); A0A482X7T4 (Uncharacterized protein); A0A482XA12 (Uncharacterized protein); A0A482XA54 (Uncharacterized protein); A0A482XAQ7 (Uncharacterized protein); A0A482XFL0 (ABC transporter domain-containing protein); A0A482XHH1 (Uncharacterized protein); A0A482XIK4 (Uncharacterized protein); A0A482XIX9 (Uncharacterized protein); A0A482XJ12 (ABC transporter domain-containing protein); A0A482XJ20 (ABC transporter domain-containing protein); A0A482XJE8 (ABC transporter domain-containing protein); A0A482XKI0 (ABC transporter domain-containing protein); A0A482XMT4 (ABC transporter domain-containing protein); A0A482XQA0 (TYR_PHOSPHATASE_2 domain-containing protein); A0A482XR42 (ABC transporter domain-containing protein); A0A482XRA4 (ABC transporter domain-containing protein); A0A482XRR2 (ABC2_membrane domain-containing protein); A0A482XSP1 (ABC transporter domain-containing protein); A0A482XSV6 (ABC transporter domain-containing protein); A0A482XVB6 (Uncharacterized protein); A0A482XVN4 (Uncharacterized protein)
ABC transporters: ABCG8 (ATP-binding cassette sub-family G member 1-like protein); A0A482WGG7 (Uncharacterized protein); A0A482WP25 (Uncharacterized protein); A0A482WP90 (IRK domain-containing protein); A0A482WPF4 (Uncharacterized protein); A0A482WQ64 (Uncharacterized protein); A0A482WRU2 (PDZ domain-containing protein); A0A482WS26 (Uncharacterized protein); A0A482WS64 (ABC2_membrane domain-containing protein); A0A482WSN1 (ABC transporter domain-containing protein); A0A482WSQ8 (Uncharacterized protein); A0A482WSZ8 (Uncharacterized protein); A0A482WT22 (Uncharacterized protein); A0A482WT31 (ABC transporter domain-containing protein); A0A482WTB7 (Uncharacterized protein); A0A482WTK8 (ABC transporter domain-containing protein); A0A482WV12 (ABC2_membrane domain-containing protein); A0A482WW87 (Uncharacterized protein); A0A482WZI3 (ABC2_membrane domain-containing protein); A0A482X0T3 (Uncharacterized protein); A0A482X121 (Uncharacterized protein); A0A482X134 (ABC transporter domain-containing protein); A0A482X1E1 (ABC transporter domain-containing protein); A0A482X1F0 (ABC transporter domain-containing protein); A0A482X1S2 (ABC transporter domain-containing protein); A0A482X2A9 (ABC transporter domain-containing protein); A0A482X331 (ABC transporter domain-containing protein); A0A482X3I6 (Uncharacterized protein); A0A482X553 (ABC transporter domain-containing protein); A0A482X7L9 (Uncharacterized protein); A0A482X7S6 (ABC transporter domain-containing protein); A0A482X7T4 (Uncharacterized protein); A0A482XA12 (Uncharacterized protein); A0A482XA54 (Uncharacterized protein); A0A482XFL0 (ABC transporter domain-containing protein); A0A482XHH1 (Uncharacterized protein); A0A482XIK4 (Uncharacterized protein); A0A482XIX9 (Uncharacterized protein); A0A482XJ12 (ABC transporter domain-containing protein); A0A482XJ20 (ABC transporter domain-containing protein); A0A482XJE8 (ABC transporter domain-containing protein); A0A482XKI0 (ABC transporter domain-containing protein); A0A482XMT4 (ABC transporter domain-containing protein); A0A482XR42 (ABC transporter domain-containing protein); A0A482XRR2 (ABC2_membrane domain-containing protein); A0A482XSP1 (ABC transporter domain-containing protein); A0A482XSV6 (ABC transporter domain-containing protein); A0A482XVB6 (Uncharacterized protein); A0A482XVN4 (Uncharacterized protein)
ABC transporters: A0A482WGG7 (Uncharacterized protein); A0A482WP25 (Uncharacterized protein); A0A482WP90 (IRK domain-containing protein); A0A482WPF4 (Uncharacterized protein); A0A482WQ64 (Uncharacterized protein); A0A482WRU2 (PDZ domain-containing protein); A0A482WS26 (Uncharacterized protein); A0A482WSN1 (ABC transporter domain-containing protein); A0A482WSQ8 (Uncharacterized protein); A0A482WSZ8 (Uncharacterized protein); A0A482WT22 (Uncharacterized protein); A0A482WT31 (ABC transporter domain-containing protein); A0A482WTB7 (Uncharacterized protein); A0A482WTK8 (ABC transporter domain-containing protein); A0A482WV12 (ABC2_membrane domain-containing protein); A0A482WW87 (Uncharacterized protein); A0A482WZI3 (ABC2_membrane domain-containing protein); A0A482X0T3 (Uncharacterized protein); A0A482X121 (Uncharacterized protein); A0A482X134 (ABC transporter domain-containing protein); A0A482X1F0 (ABC transporter domain-containing protein); A0A482X2A9 (ABC transporter domain-containing protein); A0A482X331 (ABC transporter domain-containing protein); A0A482X3I6 (Uncharacterized protein); A0A482X553 (ABC transporter domain-containing protein); A0A482X7L9 (Uncharacterized protein); A0A482X7S6 (ABC transporter domain-containing protein); A0A482X7T4 (Uncharacterized protein); A0A482XA12 (Uncharacterized protein); A0A482XA54 (Uncharacterized protein); A0A482XFL0 (ABC transporter domain-containing protein); A0A482XHH1 (Uncharacterized protein); A0A482XIK4 (Uncharacterized protein); A0A482XIX9 (Uncharacterized protein); A0A482XJ12 (ABC transporter domain-containing protein); A0A482XJE8 (ABC transporter domain-containing protein); A0A482XKI0 (ABC transporter domain-containing protein); A0A482XMT4 (ABC transporter domain-containing protein); A0A482XR42 (ABC transporter domain-containing protein); A0A482XSV6 (ABC transporter domain-containing protein); A0A482XVB6 (Uncharacterized protein); A0A482XVN4 (Uncharacterized protein)
